Organism: Danio rerio

Ligands in cell-cell communication lists:
- nfasca: listed by ConnectomeDB2025; inferred from the human pair; PMID 31501903
- rtn4a: listed by ConnectomeDB2025; inferred from the human pair; PMID 14592966

Receptor: cntnap1